A KEGG organism pathway
Organism: Pseudoalteromonas marina (Prokaryotes > Bacteria > other Gammaproteobacteria > Pseudoalteromonas)
Projected from a reference pathway through KEGG orthologs, so not all of it need apply to this organism.

[Reactions]
* D-Glucose 1-phosphate => UDP-glucose. UTP + D-Glucose 1-phosphate <=> Diphosphate + UDP-glucose (R00289, EC 2.7.7.9). Catalysed by UTP--glucose-1-phosphate uridylyltransferase: galU (CPA52_09560), galU (CPA52_11955), galU (CPA52_13865).
* Starch => D-Glucose 1-phosphate. Starch + Orthophosphate <=> Amylose + D-Glucose 1-phosphate (R02111, EC 2.4.1.1). Catalysed by pullulanase: CPA52_15085.
* D-Glucose 1-phosphate <=> D-Glucose 6-phosphate (R08639, EC 5.4.2.2). Catalysed by phosphoglucomutase: CPA52_08640.
* D-Glucose => D-Glucose 6-phosphate. ATP + D-Glucose <=> ADP + D-Glucose 6-phosphate (R00299, EC 2.7.1.2). Catalysed by glucokinase: glk (CPA52_07325).
* D-Glucose 6-phosphate <=> D-Fructose 6-phosphate (R00771, EC 5.3.1.9). Catalysed by glucose-6-phosphate isomerase: CPA52_10115.
* alpha,alpha-Trehalose => alpha,alpha'-Trehalose 6-phosphate. alpha,alpha-Trehalose + Protein N(pi)-phospho-L-histidine <=> alpha,alpha'-Trehalose 6-phosphate + Protein histidine (R02780, EC 2.7.1.201). Catalysed by sugar PTS system EIIA component: CPA52_07175.
* Cellobiose => D-Glucose. Cellobiose + H2O <=> 2 D-Glucose (R00306, EC 3.2.1.21). Catalysed by beta-glucosidase: CPA52_06755, CPA52_06905, CPA52_09210, CPA52_09230; beta-glucosidase: CPA52_06750, CPA52_06895.
* Cellulose => Cellodextrin. Cellulose + H2O <=> Cellulose + Cellodextrin (R11307, EC 3.2.1.4). Catalysed by endoglucanase: CPA52_09205.
* Cellodextrin => Cellobiose + D-Glucose. Cellodextrin + (n-2) H2O <=> (n-2) D-Glucose + Cellobiose (R02887, EC 3.2.1.21). Catalysed by beta-glucosidase: CPA52_06755, CPA52_06905, CPA52_09210, CPA52_09230; beta-glucosidase: CPA52_06750, CPA52_06895.
* Cellodextrin <=> Cellobiose (R11308, EC 3.2.1.4). Catalysed by endoglucanase: CPA52_09205.
* Starch => D-Glucose. Starch + H2O <=> D-Glucose + Starch (R01790, EC 3.2.1.3). Catalysed by glucoamylase: CPA52_07305.
* Starch <=> Dextrin + Maltose (R02112, EC 3.2.1.1). Catalysed by alpha-amylase: CPA52_02715.
* Maltose => D-Glucose. Maltose + H2O <=> 2 D-Glucose (R00028, EC 3.2.1.20). Catalysed by alpha-glucosidase: CPA52_07275, CPA52_15165.
* Maltose => Maltose 6'-phosphate. Protein N(pi)-phospho-L-histidine + Maltose <=> Protein histidine + Maltose 6'-phosphate (R04111, EC 2.7.1.208). Catalysed by sugar PTS system EIIA component: CPA52_07175.
* Dextrin => D-Glucose. Dextrin + H2O <=> D-Glucose + Dextrin (R01791, EC 3.2.1.3). Catalysed by glucoamylase: CPA52_07305.
* Maltodextrin => Maltose. Maltodextrin + H2O <=> Maltose (R11262, EC 3.2.1.1). Catalysed by alpha-amylase: CPA52_02715.
* Sucrose => D-Glucose + D-Fructose. Sucrose + H2O <=> D-Fructose + D-Glucose (R00801, EC 3.2.1.20). Catalysed by alpha-glucosidase: CPA52_07275, CPA52_15165.
* UDP-glucose => Cellulose. UDP-glucose + Cellulose <=> UDP + Cellulose (R02889, EC 2.4.1.12). Catalysed by cellulose synthase (UDP-forming): CPA52_04475.
* beta-D-Glucoside => D-Glucose. beta-D-Glucoside + H2O <=> D-Glucose + ROH (R03527, EC 3.2.1.21). Catalysed by beta-glucosidase: CPA52_06755, CPA52_06905, CPA52_09210, CPA52_09230; beta-glucosidase: CPA52_06750, CPA52_06895.

Name of this pathway: Starch and sucrose metabolism - Pseudoalteromonas marina
KEGG pathway pmaa00500
Class: Metabolism > Carbohydrate metabolism
